Organism: Zostera marina
Source: MapMan bin assignment (PLAZA 5.0)

Genes assigned to this bin (1):
- Zosma05g17990

MapMan bin: Protein modification > glycosylation > N-linked glycosylation > oligosaccharyl transferase (OST) complex > component DGL1
Identifier: 18.1.1.5.5
Parent bin: Protein modification > glycosylation > N-linked glycosylation > oligosaccharyl transferase (OST) complex
